Organism: Solanum tuberosum
Source: MapMan bin assignment (Mercator4 v7, UniTato)

Genes assigned to this bin (1):
- Soltu.DM.01G024680

MapMan bin: Protein homeostasis > protein quality control > ER Quality Control (ERQC) machinery > BiP chaperone system > ERdj3B-BiP-SDF2 chaperone complex > co-chaperone component *(ERdj3b)
Identifier: 19.1.1.2.1.2
Parent bin: Protein homeostasis > protein quality control > ER Quality Control (ERQC) machinery > BiP chaperone system > ERdj3B-BiP-SDF2 chaperone complex
